Pathway: Acarbose and validamycin biosynthesis - Mycobacteroides immunogenum
KEGG pathway miz00525
Organism: Mycobacteroides immunogenum (Prokaryotes > Bacteria > Actinomycetota > Mycobacteroides)
The steps and any description are KEGG's general ones. This genome's genes are matched to them by orthology.
Class: Metabolism > Biosynthesis of other secondary metabolites

[Reactions]
- D-Glucose 1-phosphate => dTDP-glucose. dTTP + D-Glucose 1-phosphate <=> Diphosphate + dTDP-glucose (R02328, EC 2.7.7.24). Catalysed by glucose-1-phosphate thymidylyltransferase: BAB75_23580.
- dTDP-glucose => dTDP-4-oxo-6-deoxy-D-glucose. dTDP-glucose <=> dTDP-4-oxo-6-deoxy-D-glucose + H2O (R06513, EC 4.2.1.46). Catalysed by dTDP-glucose 4,6-dehydratase: BAB75_21645.

[Compounds on the reference map, across all species]
D-Glucose 1-phosphate; dTDP-glucose; dTDP-4-amino-4,6-dideoxy-D-glucose; Acarbose; dTDP-4-oxo-6-deoxy-D-glucose; Validamycin A; 2-epi-5-epi-Valiolone; 2-epi-5-epi-Valiolone 7-phosphate; 5-epi-Valiolone 7-phosphate; 5-epi-Valiolone; 2-Keto-5-epi-valiolone; Valienone; Valienone 7-phosphate; Salbostatin; Cetoniacytone A; Validoxylamine A; alpha-D-Sedoheptulopyranose 7-phosphate; Acarbose 7IV-phosphate; 5-epi-Valiolol 7-phosphate; 1-epi-Valienol 7-phosphate; 1,7-Diphospho-1-epi-valienol; NDP-1-epi-valienol 7-phosphate; dTDP-acarviose-7-phosphate; 1-epi-Valienol 1-phosphate; NDP-1-epi-valienol; Salbostatin 6'-phosphate; Validamine 7-phosphate; Validone 7-phosphate; Validoxylamine A 7'-phosphate; 2-Amino-5-epi-valiolone; 2-Aminovalienone; Cetoniacytone B; Validamycin B; Valienol 1-phosphate; GDP-valienol; Valienol 7-phosphate

[Related pathways]
- Pentose phosphate pathway; Amino sugar and nucleotide sugar metabolism
